TRNA-queuosine biosynthesis in Aequorivita soesokkakensis

Class: tRNA modification. Proteins placed by automatic annotation (unreviewed entries).

Member: tRNA-guanosine(34) preQ1 transglycosylase (EC 2.4.2.29). Genes: tgt (A7A78_13520, A0A1A9LDW5)
  7-aminomethyl-7-carbaguanine + guanosine(34) in tRNA = 7-aminomethyl-7-carbaguanosine(34) in tRNA + guanine [RHEA:24104]
Member: S-adenosylmethionine:tRNA ribosyltransferase-isomerase (EC 2.4.99.17). Genes: queA (A7A78_07295, A0A1A9LA82)
  7-aminomethyl-7-carbaguanosine(34) in tRNA + S-adenosyl-L-methionine = epoxyqueuosine(34) in tRNA + adenine + L-methionine + 2 H(+) [RHEA:32155]
Member: epoxyqueuosine reductase (EC 1.17.99.6). Genes: queG (A7A78_11400, A0A1A9LFZ9)
  epoxyqueuosine(34) in tRNA + AH2 = queuosine(34) in tRNA + A + H2O [RHEA:32159]
